# Folate biosynthesis - Methanococcoides mangrovi FTZ1
KEGG pathway mmap00790
Organism: Methanococcoides mangrovi FTZ1
The steps and any description are KEGG's general ones. This genome's genes are matched to them by orthology.
Only part of this genome's gene assignments is listed here.
Class: Metabolism > Metabolism of cofactors and vitamins

Reactions:
6-(Hydroxymethyl)-7,8-dihydropterin => Dihydropteroate. 6-(Hydroxymethyl)-7,8-dihydropterin + 4-Aminobenzoate <=> Dihydropteroate + H2O (R03066, EC 2.5.1.15). Catalysed by dihydropteroate synthase: folP (ACR3I3_02615).
6-Hydroxymethyl-7,8-dihydropterin diphosphate => Dihydropteroate. 6-Hydroxymethyl-7,8-dihydropterin diphosphate + 4-Aminobenzoate <=> Diphosphate + Dihydropteroate (R03067, EC 2.5.1.15). Catalysed by dihydropteroate synthase: folP.
7-Carboxy-7-carbaguanine => 7-Cyano-7-carbaguanine. 2 ATP + Ammonia + 7-Carboxy-7-carbaguanine <=> 2 AMP + 2 Diphosphate + 7-Cyano-7-carbaguanine (R09978, EC 6.3.4.20). Catalysed by 7-cyano-7-deazaguanine synthase: queC (ACR3I3_05220).
